Organism: Saccharomyces cerevisiae S288C

Components:
CYS4 (Cystathionine beta-synthase, UniProt P32582)
UGP1 (UTP--glucose-1-phosphate uridylyltransferase, UniProt P32861)
YGL242C (Ankyrin repeat-containing protein YGL242C, UniProt P53066)
ALD6 (Magnesium-activated aldehyde dehydrogenase, cytosolic, UniProt P54115)

Evidence: machine learning method evidence used in automatic assertion (ECO:0008004)

Complex: Predicted complex ALD6-CYS4-UGP1-YGL242C
Complex Portal accession: CPX-27664